Vesicle trafficking > ER export trafficking > Coat protein II (COPII) coatomer machinery > coat protein recruiting > small GTPase (Sar1)
Lolium perenne, MapMan bin assignment (PLAZA 5.0)

Identifier: 22.1.1.2.1
Parent bin: Vesicle trafficking > ER export trafficking > Coat protein II (COPII) coatomer machinery > coat protein recruiting

Genes assigned to this bin (3):
- V3.Lp_chr3_0G9864
- V3.Lp_chr7_0.1G8742
- V3.Lp_chr5_0G4222
